Purine nucleoside salvage in Flagellimonas hymeniacidonis

Class: Purine metabolism. Proteins placed by automatic annotation (unreviewed entries).

Other members. Genes: FVB32_07720 (A0A5C8V8Y8)
